Organism: Fasciolopsis buskii. Proteins placed by automatic annotation (unreviewed entries).

Sub-pathway: D-glyceraldehyde 3-phosphate and acetaldehyde from 2-deoxy-alpha-D-ribose 1-phosphate
Step 2 of 2: deoxyribose-phosphate aldolase (EC 4.1.2.4). Genes: FBUS_08993 (A0A8E0VK89)
  2-deoxy-D-ribose 5-phosphate = D-glyceraldehyde 3-phosphate + acetaldehyde [RHEA:12821]

Pathway: 2-deoxy-D-ribose 1-phosphate degradation (carbohydrate degradation) in Fasciolopsis buskii.
